Clusters of the STRING functional association network
Organism: Dickeya dadantii

Selenocompound metabolism, and Cysteine synthase activity: ADN00756.1 (Cysteine synthase); metK (Methionine adenosyltransferase 1); metC (Cystathionine beta-lyase, PLP-dependent); ADM97333.1 (Methionine synthase II (cobalamin-independent)); ADM97346.1 (Methionine synthase II (cobalamin-independent)); metE (5-methyltetrahydropteroyltriglutamate- homocysteine S-methyltransferas); metH (homocysteine-N5-methyltetrahydrofolate transmethylase, B12-dependent); ADM99996.1 (Cysteine synthase); ADM97394.1 (Putative cysteine synthase/cystathionine beta-synthase); yebR (Protein involved in (DEPRECATED) molecular function unknown and (DEPRE); metB (Cystathionine gamma-synthase); metF (5,10-methylenetetrahydrofolate reductase)
Cobalamin-independent methionine synthase MetE, C-terminal/archaeal, and Oxidoreductase activity, acting on a sulfur group of donors, disulfide as acceptor: metK (Methionine adenosyltransferase 1); ADM97333.1 (Methionine synthase II (cobalamin-independent)); ADM97346.1 (Methionine synthase II (cobalamin-independent)); metE (5-methyltetrahydropteroyltriglutamate- homocysteine S-methyltransferas); yebR (Protein involved in (DEPRECATED) molecular function unknown and (DEPRE)
Cys/Met metabolism, pyridoxal phosphate-dependent enzyme, and Cysteine synthase activity: ADN00756.1 (Cysteine synthase); metC (Cystathionine beta-lyase, PLP-dependent); ADM99996.1 (Cysteine synthase); ADM97394.1 (Putative cysteine synthase/cystathionine beta-synthase); metB (Cystathionine gamma-synthase)
Sulfur metabolism: cysQ (PAPS (adenosine 3'-phosphate 5'-phosphosulfate) 3'(2'),5'-bisphosphate); cysJ (Sulfite reductase, alpha subunit, flavoprotein); cysI (Sulfite reductase, beta subunit, NAD(P)-binding protein, heme-binding ); cysH (3'-phosphoadenosine-5'-phosphosulfate sulfotransferase); cysD (Sulfate adenylyltransferase, subunit 2); glpE (Thiosulfate:cyanide sulfurtransferase (rhodanese)); sbp (Sulfate transporter subunit); cysA (Sulfate/thiosulfate transporter subunit); cysW (Sulfate transport system permease protein cysW); cysU (Sulfate transport system permease protein cysT); sseA (Protein involved in thiosulfate sulfurtransferase activity, sulfur met); cysN (Sulfate adenylyltransferase, subunit 1); cysC (Adenosine 5'-phosphosulfate kinase)
Sulfate transport, and Sulfate adenylyltransferase complex (ATP): cysQ (PAPS (adenosine 3'-phosphate 5'-phosphosulfate) 3'(2'),5'-bisphosphate); cysD (Sulfate adenylyltransferase, subunit 2); sbp (Sulfate transporter subunit); cysA (Sulfate/thiosulfate transporter subunit); cysW (Sulfate transport system permease protein cysW); cysU (Sulfate transport system permease protein cysT); cysN (Sulfate adenylyltransferase, subunit 1); cysC (Adenosine 5'-phosphosulfate kinase)
Sulfite reductase activity, and Thiosulfate sulfurtransferase activity: cysJ (Sulfite reductase, alpha subunit, flavoprotein); cysI (Sulfite reductase, beta subunit, NAD(P)-binding protein, heme-binding ); cysH (3'-phosphoadenosine-5'-phosphosulfate sulfotransferase); glpE (Thiosulfate:cyanide sulfurtransferase (rhodanese)); sseA (Protein involved in thiosulfate sulfurtransferase activity, sulfur met)
Methionine transmembrane transporter activity, and NlpA lipoprotein: ADM97889.1 (Protein involved in (DEPRECATED) molecular function unknown and (DEPRE); ADM97888.1 (Protein involved in (DEPRECATED) molecular function unknown and (DEPRE); ADM97887.1 (Protein involved in (OBSOLETE) ATP-binding cassette (ABC) transporter ); ADM97886.1 (Methionine ABC transporter ATP-binding protein); ADM97885.1 (Methionine ABC transporter substrate-binding protein); ADM98204.1 (Protein involved in (OBSOLETE) ATP-binding cassette (ABC) transporter ); metN-2 (Methionine ABC transporter ATP-binding protein); ADM98202.1 (Protein involved in (OBSOLETE) ATP-binding cassette (ABC) transporter ); metQ (Receptor component of DL-methionine uptake transporter (MUT)); metI (Membrane component of DL-methionine uptake transporter (MUT)); metN (ATP-binding component of DL-methionine uptake transporter (MUT))
Methionine transmembrane transporter activity, and NlpA lipoprotein: ADM98204.1 (Protein involved in (OBSOLETE) ATP-binding cassette (ABC) transporter ); metN-2 (Methionine ABC transporter ATP-binding protein); ADM98202.1 (Protein involved in (OBSOLETE) ATP-binding cassette (ABC) transporter ); metQ (Receptor component of DL-methionine uptake transporter (MUT)); metI (Membrane component of DL-methionine uptake transporter (MUT)); metN (ATP-binding component of DL-methionine uptake transporter (MUT))
Glutathione metabolism: gst (Glutathionine S-transferase); chaC (Cation transport protein chaC); ADM98251.1 (Glutathione S-transferase); gshB (Glutathione synthetase); pepD (Aminoacyl-histidine dipeptidase (peptidase D)); gor (Protein involved in glutathione-disulfide reductase activity, FAD bind); ADM98109.1 (Glutathione S-transferase, theta); pepA (Aminopeptidase A, a cyteinylglycinase); ggt (Gamma-glutamyltranspeptidase); ADM98056.1 (Glutathione S-transferase); ADM99993.1 (Putative glutathione synthase); yliJ (Predicted glutathione S-transferase); btuE (Predicted glutathione peroxidase); pepB (Aminopeptidase B); ADM96417.1 (Peroxiredoxin family protein/glutaredoxin); gshA (Protein involved in glutamate-cysteine ligase activity and glutathione); pepN (Protein involved in (OBSOLETE) membrane alanyl aminopeptidase activity); ADM98728.1 (Glutathione S-transferase)
Glutathione S-transferase, N-terminal domain, and Glutathione S-transferase, C-terminal domain: gst (Glutathionine S-transferase); chaC (Cation transport protein chaC); ADM98251.1 (Glutathione S-transferase); gor (Protein involved in glutathione-disulfide reductase activity, FAD bind); ADM98109.1 (Glutathione S-transferase, theta); ADM98056.1 (Glutathione S-transferase); ADM99993.1 (Putative glutathione synthase); yliJ (Predicted glutathione S-transferase); btuE (Predicted glutathione peroxidase); ADM96417.1 (Peroxiredoxin family protein/glutaredoxin); ADM98728.1 (Glutathione S-transferase)
Glutathione S-transferase, C-terminal domain, and Glutathione S-transferase, N-terminal domain: gst (Glutathionine S-transferase); ADM98251.1 (Glutathione S-transferase); ADM98109.1 (Glutathione S-transferase, theta); ADM98056.1 (Glutathione S-transferase); yliJ (Predicted glutathione S-transferase); ADM98728.1 (Glutathione S-transferase)
Glutathione biosynthesis, and Peptidase M17, leucyl aminopeptidase, C-terminal: gshB (Glutathione synthetase); pepD (Aminoacyl-histidine dipeptidase (peptidase D)); pepA (Aminopeptidase A, a cyteinylglycinase); pepB (Aminopeptidase B); gshA (Protein involved in glutamate-cysteine ligase activity and glutathione); pepN (Protein involved in (OBSOLETE) membrane alanyl aminopeptidase activity)
Mixed, incl. Polyamine metabolic process, and Amino acid salvage: speE (Spermidine synthase (putrescine aminopropyltransferase)); speA (Biosynthetic arginine decarboxylase, PLP-binding protein); ADM98714.1 (Protein involved in (DEPRECATED) molecular function unknown and (DEPRE); gabD (Succinate-semialdehyde dehydrogenase [NADP+]); yafV (Possible hydrolase); ybdL (Aspartate aminotransferase); mtnB (Methylthioribulose-1-phosphate dehydratase); masA (2,3-diketo-5-methylthiopentyl-1-phosphate enolase-phosphatase); mtnD (1,2-dihydroxy-3-keto-5-methylthiopentene dioxygenase); mtnA (Methylthioribose-1-phosphate isomerase); mtrK (5-methylthioribose kinase); ADM96962.1 (Ornithine aminotransferase); speG (Spermidine N1-acetyltransferase); mutT (Nucleoside triphosphate pyrophosphohydrolase, marked preference for dG); yfdZ (Prediected aminotransferase, PLP-dependent); outS (OutS lipoprotein precursor); ygjG (Ornithine aminotransferase); ydcW (4-aminobutyraldehyde dehydrogenase); speC (Ornithine decarboxylase, constitutive); ADM96393.1 (Putative N-carbamoylputrescine amidase); aguA (Agmatine deiminase); speD (S-adenosylmethionine decarboxylase); ADM98720.1 (Putative GntR-family regulatory protein and aminotransferase near poly); goaG (4-aminobutyrate aminotransferase); ybdH (Predicted oxidoreductase)
Polyamine metabolic process, and Amino acid salvage: speE (Spermidine synthase (putrescine aminopropyltransferase)); speA (Biosynthetic arginine decarboxylase, PLP-binding protein); yafV (Possible hydrolase); ybdL (Aspartate aminotransferase); mtnB (Methylthioribulose-1-phosphate dehydratase); masA (2,3-diketo-5-methylthiopentyl-1-phosphate enolase-phosphatase); mtnD (1,2-dihydroxy-3-keto-5-methylthiopentene dioxygenase); mtnA (Methylthioribose-1-phosphate isomerase); mtrK (5-methylthioribose kinase); ADM96962.1 (Ornithine aminotransferase); speG (Spermidine N1-acetyltransferase); ygjG (Ornithine aminotransferase); ydcW (4-aminobutyraldehyde dehydrogenase); speC (Ornithine decarboxylase, constitutive); ADM96393.1 (Putative N-carbamoylputrescine amidase); aguA (Agmatine deiminase); speD (S-adenosylmethionine decarboxylase)
Amino acid salvage: mtnB (Methylthioribulose-1-phosphate dehydratase); masA (2,3-diketo-5-methylthiopentyl-1-phosphate enolase-phosphatase); mtnD (1,2-dihydroxy-3-keto-5-methylthiopentene dioxygenase); mtnA (Methylthioribose-1-phosphate isomerase); mtrK (5-methylthioribose kinase)
Putrescine catabolic process, and Spermine catabolic process: ADM96962.1 (Ornithine aminotransferase); speG (Spermidine N1-acetyltransferase); ygjG (Ornithine aminotransferase); ydcW (4-aminobutyraldehyde dehydrogenase); speC (Ornithine decarboxylase, constitutive)
Ribosome: rplM (50S ribosomal subunit protein L13); rpsI (30S ribosomal subunit protein S9); rpmA (50S ribosomal subunit protein L27); rpsP (30S ribosomal subunit protein S16); rplS (50S ribosomal subunit protein L19); rplU (50S ribosomal subunit protein L21)
Mostly uncharacterized, incl. HHA superfamily, and LTXXQ motif family protein: yhfC (Putative integral membrane protein); ychH (Predicted inner membrane protein); yciU (Protein involved in (DEPRECATED) molecular function unknown and (DEPRE); yciC (Predicted inner membrane protein); ydgT (Hemolysin expression modulating protein); aaeX (Membrane protein of efflux system); aaeA (P-hydroxybenzoic acid efflux pump subunit AaeA); aaeB (P-hydroxybenzoic acid efflux pump subunit AaeB); yfiM (Protein involved in (DEPRECATED) molecular function unknown and (DEPRE); yajG (Predicted lipoprotein); yhhN (Conserved inner membrane protein); yhhK (Putative N-acetyltransferase); hinT (Purine nucleoside phosphoramidase); ycfL (Probable lipoprotein); ycfM (Predicted outer membrane lipoprotein); yjdC (Predicted transcriptional regulator); yqjK (Protein involved in (DEPRECATED) molecular function unknown and (DEPRE); yqjE (Conserved inner membrane protein); yqjD (Protein involved in (DEPRECATED) molecular function unknown and (DEPRE); yqjB (Putative membrane protein precursor); yqjA (Conserved inner membrane protein); ompX (Outer membrane protein); cpxP (Putative exported protein precursor); ybaJ (Protein involved in (DEPRECATED) molecular function unknown and (DEPRE); hha (Hemolysin expression modulating protein); yebY (Protein involved in (DEPRECATED) molecular function unknown and (DEPRE); yfhG (Putative alpha helix protein); spy (Putative periplasmic spheroblast formation protein); sseB (Rhodanase-like enzyme, sulfur transfer from thiosulfate); yecF (Putative cytoplasmic protein); damX (Membrane protein); ydgH (Protein involved in (DEPRECATED) molecular function unknown and (DEPRE)
Mostly uncharacterized, incl. HHA superfamily, and LTXXQ motif family protein: ychH (Predicted inner membrane protein); yciU (Protein involved in (DEPRECATED) molecular function unknown and (DEPRE); yciC (Predicted inner membrane protein); ydgT (Hemolysin expression modulating protein); yfiM (Protein involved in (DEPRECATED) molecular function unknown and (DEPRE); yajG (Predicted lipoprotein); yhhN (Conserved inner membrane protein); yhhK (Putative N-acetyltransferase); yjdC (Predicted transcriptional regulator); yqjK (Protein involved in (DEPRECATED) molecular function unknown and (DEPRE); yqjE (Conserved inner membrane protein); yqjD (Protein involved in (DEPRECATED) molecular function unknown and (DEPRE); yqjB (Putative membrane protein precursor); yqjA (Conserved inner membrane protein); ompX (Outer membrane protein); cpxP (Putative exported protein precursor); ybaJ (Protein involved in (DEPRECATED) molecular function unknown and (DEPRE); hha (Hemolysin expression modulating protein); yebY (Protein involved in (DEPRECATED) molecular function unknown and (DEPRE); yfhG (Putative alpha helix protein); spy (Putative periplasmic spheroblast formation protein); sseB (Rhodanase-like enzyme, sulfur transfer from thiosulfate); yecF (Putative cytoplasmic protein); damX (Membrane protein); ydgH (Protein involved in (DEPRECATED) molecular function unknown and (DEPRE)
Mixed, incl. HHA superfamily, and LTXXQ motif family protein: ychH (Predicted inner membrane protein); yciU (Protein involved in (DEPRECATED) molecular function unknown and (DEPRE); yciC (Predicted inner membrane protein); ydgT (Hemolysin expression modulating protein); yfiM (Protein involved in (DEPRECATED) molecular function unknown and (DEPRE); yajG (Predicted lipoprotein); yhhN (Conserved inner membrane protein); yhhK (Putative N-acetyltransferase); yjdC (Predicted transcriptional regulator); ompX (Outer membrane protein); cpxP (Putative exported protein precursor); ybaJ (Protein involved in (DEPRECATED) molecular function unknown and (DEPRE); hha (Hemolysin expression modulating protein); yebY (Protein involved in (DEPRECATED) molecular function unknown and (DEPRE); yfhG (Putative alpha helix protein); spy (Putative periplasmic spheroblast formation protein); sseB (Rhodanase-like enzyme, sulfur transfer from thiosulfate); yecF (Putative cytoplasmic protein); damX (Membrane protein); ydgH (Protein involved in (DEPRECATED) molecular function unknown and (DEPRE)
Mixed, incl. HHA superfamily, and Cell septum: ychH (Predicted inner membrane protein); yciC (Predicted inner membrane protein); ydgT (Hemolysin expression modulating protein); yhhN (Conserved inner membrane protein); ompX (Outer membrane protein); cpxP (Putative exported protein precursor); ybaJ (Protein involved in (DEPRECATED) molecular function unknown and (DEPRE); hha (Hemolysin expression modulating protein); yebY (Protein involved in (DEPRECATED) molecular function unknown and (DEPRE); sseB (Rhodanase-like enzyme, sulfur transfer from thiosulfate); yecF (Putative cytoplasmic protein); damX (Membrane protein); ydgH (Protein involved in (DEPRECATED) molecular function unknown and (DEPRE)
Mixed, incl. HHA superfamily, and Host cell membrane: yciC (Predicted inner membrane protein); ydgT (Hemolysin expression modulating protein); ompX (Outer membrane protein); cpxP (Putative exported protein precursor); yecF (Putative cytoplasmic protein); ydgH (Protein involved in (DEPRECATED) molecular function unknown and (DEPRE)
Mixed, incl. Regulation of phosphorylation, and DedA family: yqjK (Protein involved in (DEPRECATED) molecular function unknown and (DEPRE); yqjE (Conserved inner membrane protein); yqjD (Protein involved in (DEPRECATED) molecular function unknown and (DEPRE); yqjB (Putative membrane protein precursor); yqjA (Conserved inner membrane protein)
Mostly uncharacterized, incl. Periplasmic side of cell outer membrane, and Cell aggregation: yniB (Predicted inner membrane protein); yacC (Protein involved in (DEPRECATED) molecular function unknown and (DEPRE); yrfF (Predicted inner membrane protein); trpR (DNA-binding protein transcriptional repressor, tryptophan-binding prot); yobD (Conserved inner membrane protein); yraM (Predicted lipoprotein); yiaF (Protein involved in (DEPRECATED) molecular function unknown and (DEPRE); yfeY (Protein involved in (DEPRECATED) molecular function unknown and (DEPRE); yhjJ (Predicted zinc-dependent peptidase); dcrB (DcrB protein precursor); yhhL (Conserved inner membrane protein); secM (Regulator of secA translation); ADM97484.1 (Putative inner membrane protein); ADM96298.1 (Protein involved in (DEPRECATED) molecular function unknown and (DEPRE); yidQ (Conserved outer membrane protein); yacL (Protein involved in (DEPRECATED) molecular function unknown and (DEPRE); ycbJ (Conserved protein); mipA (Scaffolding protein for murein synthesizing machinery); yggN (Protein involved in (DEPRECATED) molecular function unknown and (DEPRE); yceP (Putative cytoplasmic protein); yoaH (Protein involved in (DEPRECATED) molecular function unknown and (DEPRE); yiiQ (Protein involved in (DEPRECATED) molecular function unknown and (DEPRE); rcsF (Predicted outer membrane protein, signal); tus (Inhibitor of replication at Ter, DNA-binding protein); ynfD (Protein involved in (DEPRECATED) molecular function unknown and (DEPRE); ynfB (Protein involved in (DEPRECATED) molecular function unknown and (DEPRE); yceB (Predicted lipoprotein)
Mostly uncharacterized, incl. Periplasmic side of cell outer membrane, and Cell aggregation: yniB (Predicted inner membrane protein); yacC (Protein involved in (DEPRECATED) molecular function unknown and (DEPRE); yrfF (Predicted inner membrane protein); trpR (DNA-binding protein transcriptional repressor, tryptophan-binding prot); yraM (Predicted lipoprotein); yfeY (Protein involved in (DEPRECATED) molecular function unknown and (DEPRE); yhjJ (Predicted zinc-dependent peptidase); yhhL (Conserved inner membrane protein); secM (Regulator of secA translation); ADM96298.1 (Protein involved in (DEPRECATED) molecular function unknown and (DEPRE); yidQ (Conserved outer membrane protein); yacL (Protein involved in (DEPRECATED) molecular function unknown and (DEPRE); yggN (Protein involved in (DEPRECATED) molecular function unknown and (DEPRE); yceP (Putative cytoplasmic protein); yoaH (Protein involved in (DEPRECATED) molecular function unknown and (DEPRE); yiiQ (Protein involved in (DEPRECATED) molecular function unknown and (DEPRE); rcsF (Predicted outer membrane protein, signal); tus (Inhibitor of replication at Ter, DNA-binding protein); ynfD (Protein involved in (DEPRECATED) molecular function unknown and (DEPRE); ynfB (Protein involved in (DEPRECATED) molecular function unknown and (DEPRE); yceB (Predicted lipoprotein)
Mostly uncharacterized, incl. WD40-like beta propeller, and PulS/OutS-like superfamily: yacC (Protein involved in (DEPRECATED) molecular function unknown and (DEPRE); yrfF (Predicted inner membrane protein); secM (Regulator of secA translation); ADM96298.1 (Protein involved in (DEPRECATED) molecular function unknown and (DEPRE); yidQ (Conserved outer membrane protein); yceP (Putative cytoplasmic protein); yiiQ (Protein involved in (DEPRECATED) molecular function unknown and (DEPRE); rcsF (Predicted outer membrane protein, signal); tus (Inhibitor of replication at Ter, DNA-binding protein); ynfD (Protein involved in (DEPRECATED) molecular function unknown and (DEPRE); ynfB (Protein involved in (DEPRECATED) molecular function unknown and (DEPRE)
Mixed, incl. WD40-like beta propeller, and PulS/OutS-like superfamily: yacC (Protein involved in (DEPRECATED) molecular function unknown and (DEPRE); yrfF (Predicted inner membrane protein); ADM96298.1 (Protein involved in (DEPRECATED) molecular function unknown and (DEPRE); yidQ (Conserved outer membrane protein); yiiQ (Protein involved in (DEPRECATED) molecular function unknown and (DEPRE); rcsF (Predicted outer membrane protein, signal)
Mixed, incl. Submerged biofilm formation, and Protein export: secM (Regulator of secA translation); yceP (Putative cytoplasmic protein); tus (Inhibitor of replication at Ter, DNA-binding protein); ynfD (Protein involved in (DEPRECATED) molecular function unknown and (DEPRE); ynfB (Protein involved in (DEPRECATED) molecular function unknown and (DEPRE)
Mixed, incl. Peptidase M16, N-terminal, and Trp repressor/replication initiator: yniB (Predicted inner membrane protein); trpR (DNA-binding protein transcriptional repressor, tryptophan-binding prot); yraM (Predicted lipoprotein); yfeY (Protein involved in (DEPRECATED) molecular function unknown and (DEPRE); yhjJ (Predicted zinc-dependent peptidase); yhhL (Conserved inner membrane protein); yacL (Protein involved in (DEPRECATED) molecular function unknown and (DEPRE); yggN (Protein involved in (DEPRECATED) molecular function unknown and (DEPRE); yoaH (Protein involved in (DEPRECATED) molecular function unknown and (DEPRE); yceB (Predicted lipoprotein)
Mixed, incl. Cell aggregation, and Lipoprotein: yniB (Predicted inner membrane protein); yfeY (Protein involved in (DEPRECATED) molecular function unknown and (DEPRE); yggN (Protein involved in (DEPRECATED) molecular function unknown and (DEPRE); yoaH (Protein involved in (DEPRECATED) molecular function unknown and (DEPRE); yceB (Predicted lipoprotein)
Mixed, incl. DcrB, and Phosphotransferase enzyme family: yobD (Conserved inner membrane protein); yiaF (Protein involved in (DEPRECATED) molecular function unknown and (DEPRE); dcrB (DcrB protein precursor); ADM97484.1 (Putative inner membrane protein); ycbJ (Conserved protein)
Mostly uncharacterized, incl. Bacteriocin transport, and UPF0234-like, C-terminal: ydhA (Putative outer membrane lipoprotein); viaA (Von Willebrand Factor Type A (VWA) domain-containing protein); ravA (AAA+ family ATPase); ytfK (Protein involved in (DEPRECATED) molecular function unknown and (DEPRE); ytfB (Predicted cell envelope opacity-associated protein); yfcZ (Protein involved in (DEPRECATED) molecular function unknown and (DEPRE); tolA (Membrane anchored protein in TolA-TolQ-TolR complex); yciN (Protein involved in (DEPRECATED) molecular function unknown and (DEPRE); yaeH (Conserved protein); frsA (Fermentation/respiration switch protein); crl (DNA-binding transcriptional regulator); yihD (Protein involved in (DEPRECATED) molecular function unknown and (DEPRE); ybfA (Protein involved in (DEPRECATED) molecular function unknown and (DEPRE); yecM (Predicted metal-binding enzyme); ybgE (Conserved inner membrane protein); ycfP (Protein involved in (DEPRECATED) molecular function unknown and (DEPRE); ycbW (Predicted protein); yafD (Protein involved in (DEPRECATED) molecular function unknown and (DEPRE); yfbU (Protein involved in (DEPRECATED) molecular function unknown and (DEPRE)
Mostly uncharacterized, incl. Uncharacterised protein family (UPF0227), and Cellular response to phosphate starvation: viaA (Von Willebrand Factor Type A (VWA) domain-containing protein); ravA (AAA+ family ATPase); ytfK (Protein involved in (DEPRECATED) molecular function unknown and (DEPRE); yciN (Protein involved in (DEPRECATED) molecular function unknown and (DEPRE); yaeH (Conserved protein); frsA (Fermentation/respiration switch protein); crl (DNA-binding transcriptional regulator); yihD (Protein involved in (DEPRECATED) molecular function unknown and (DEPRE); ybfA (Protein involved in (DEPRECATED) molecular function unknown and (DEPRE); ycfP (Protein involved in (DEPRECATED) molecular function unknown and (DEPRE); ycbW (Predicted protein); yafD (Protein involved in (DEPRECATED) molecular function unknown and (DEPRE)
Mixed, incl. Uncharacterised protein family (UPF0227), and Cellular response to phosphate starvation: ytfK (Protein involved in (DEPRECATED) molecular function unknown and (DEPRE); yciN (Protein involved in (DEPRECATED) molecular function unknown and (DEPRE); frsA (Fermentation/respiration switch protein); crl (DNA-binding transcriptional regulator); ybfA (Protein involved in (DEPRECATED) molecular function unknown and (DEPRE); ycfP (Protein involved in (DEPRECATED) molecular function unknown and (DEPRE); ycbW (Predicted protein)
Mixed, incl. Bacteriocin transport, and UPF0234-like, C-terminal: ytfB (Predicted cell envelope opacity-associated protein); yfcZ (Protein involved in (DEPRECATED) molecular function unknown and (DEPRE); tolA (Membrane anchored protein in TolA-TolQ-TolR complex); yecM (Predicted metal-binding enzyme); ybgE (Conserved inner membrane protein); yfbU (Protein involved in (DEPRECATED) molecular function unknown and (DEPRE)
Enterobacterial common antigen metabolic process: rfe (Undecaprenyl-phosphate alpha-N-acetylglucosaminyl 1-phosphate transfer); wzzE (Enterobacterial Common Antigen (ECA) polysaccharide chain length modul); rffE (UDP-N-acetylglucosamine 2-epimerase); rffD (UDP-N-acetyl-D-mannosamine dehydrogenase); rffC (dTDP-fucosamine acetyltransferase); rffA (dTDP-4-keto-6-deoxy-D-glucose aminotransferase); wzxE (Lipid III translocase); rffT (4-alpha-L-fucosyltransferase); wzyE (Enterobacterial Common Antigen (ECA) polysaccharide chain polymerase); rffM (UDP-N-acetyl-D-mannosaminuronic acid (ManNAcA) transferase); yifK (Probable transport protein yifK)
